A KEGG organism pathway
Organism: Desulfosarcina ovata subsp. sediminis (Prokaryotes > Bacteria > Thermodesulfobacteriota > Desulfosarcina)
Derived from the reference map by orthology, which does not show that the pathway is active here.

Reactions:
* 1D-myo-Inositol 3-phosphate => myo-Inositol. 1D-myo-Inositol 3-phosphate + H2O <=> myo-Inositol + Orthophosphate (R01187, EC 3.1.3.25). Catalysed by myo-inositol-1(or 4)-monophosphatase: hisN (DSCO28_00030), DSCO28_12690.
* Inositol 1-phosphate => myo-Inositol. Inositol 1-phosphate + H2O <=> myo-Inositol + Orthophosphate (R01185, EC 3.1.3.25). Catalysed by myo-inositol-1(or 4)-monophosphatase: hisN, DSCO28_12690.
* 3-Oxopropanoate => Acetyl-CoA. 3-Oxopropanoate + CoA + NAD+ <=> Acetyl-CoA + CO2 + NADH + H+ (R00705, EC 1.2.1.18, 1.2.1.27). Catalysed by malonate-semialdehyde dehydrogenase (acetylating) / methylmalonate-semialdehyde dehydrogenase: DSCO28_43770.
* 3-Oxopropanoate => Acetyl-CoA. 3-Oxopropanoate + CoA + NADP+ <=> Acetyl-CoA + CO2 + NADPH + H+ (R00706, EC 1.2.1.18). Catalysed by malonate-semialdehyde dehydrogenase (acetylating) / methylmalonate-semialdehyde dehydrogenase: DSCO28_43770.
* Glycerone phosphate => D-Glyceraldehyde 3-phosphate. D-Glyceraldehyde 3-phosphate <=> Glycerone phosphate (R01015, EC 5.3.1.1). Catalysed by triosephosphate isomerase (TIM): tpi (DSCO28_00900), DSCO28_73490.
* myo-Inositol 4-phosphate => myo-Inositol. myo-Inositol 4-phosphate + H2O <=> myo-Inositol + Orthophosphate (R01186, EC 3.1.3.25). Catalysed by myo-inositol-1(or 4)-monophosphatase: hisN, DSCO28_12690.
* D-Glucose 6-phosphate <=> 1D-myo-Inositol 3-phosphate (R07324, EC 5.5.1.4). Catalysed by myo-inositol-1-phosphate synthase: DSCO28_33910.

Name of this pathway: Inositol phosphate metabolism - Desulfosarcina ovata subsp. sediminis
KEGG pathway dov00562
Class: Metabolism > Carbohydrate metabolism
